# Protein modification > cysteine disulfide formation > endoplasmic reticulum > protein disulfide isomerase (PDI-L)

Organism: Durio zibethinus
Source: MapMan bin assignment (PLAZA 5.0)

Genes assigned to this bin (5):
Duzib093G0770, Duzib116G0083, Duzib150G0656, Duzib168G0284, Duzib235G1387

Identifier: 18.12.1.4
Parent bin: Protein modification > cysteine disulfide formation > endoplasmic reticulum
